Dopamine biosynthesis in Atractosteus spatula

Class: Catecholamine biosynthesis. Proteins placed by automatic annotation (unreviewed entries).

Sub-pathway: dopamine from L-tyrosine
Step 1 of 2: tyrosine 3-monooxygenase (EC 1.14.16.2). Genes: Th_0 (GTO95_0009742, A0A8J7NS64), Th_1 (GTO95_0014668, A0A8J7TFG8)
  (6R)-L-erythro-5,6,7,8-tetrahydrobiopterin + L-tyrosine + O2 = (4aS,6R)-4a-hydroxy-L-erythro-5,6,7,8-tetrahydrobiopterin + L-dopa [RHEA:18201]
